# Homologous recombination - Butyrivibrio proteoclasticus
KEGG pathway bpb03440
Organism: Butyrivibrio proteoclasticus (Prokaryotes > Bacteria > Clostridia > Butyrivibrio)
Projected from a reference pathway through KEGG orthologs, so not all of it need apply to this organism.
Class: Genetic Information Processing > Replication and repair

Homologous recombination (HR) is essential for the accurate repair of DNA double-strand breaks (DSBs), potentially lethal lesions. HR takes place in the late S-G2 phase of the cell cycle and involves the generation of a single-stranded region of DNA, followed by strand invasion, formation of a Holliday junction, DNA synthesis using the intact strand as a template, branch migration and resolution. It is investigated that RecA/Rad51 family proteins play a central role. The breast cancer susceptibility protein Brca2 and the RecQ helicase BLM (Bloom syndrome mutated) are tumor suppressors that maintain genome integrity, at least in part, through HR.

[Genes]
* recJ1 (bpr_I1995): ssDNA exonuclease RecJ1 [K07462; EC 3.1.-.-]
* recJ2 (bpr_II305): ssDNA exonuclease RecJ2 [K07462; EC 3.1.-.-]
* ssb3 (bpr_II423): single stranded DNA binding protein Ssb3 [K03111]
* ssb1 (bpr_I0240): single-stranded DNA binding protein Ssb1 [K03111]
* ssb4 (bpr_IV047): single stranded DNA-binding protein Ssb4 [K03111]
* recF (bpr_I0004): DNA replication and repair protein RecF [K03629]
* recO (bpr_I1218): DNA repair protein RecO [K03584]
* recR (bpr_I0227): recombinational DNA repair protein RecR [K06187]
* recA (bpr_I1639): DNA recombination protein RecA [K03553]
* ruvA (bpr_I1649): holliday junction DNA helicase RuvA [K03550]
* ruvB (bpr_I1648): holliday junction DNA helicase RuvB [K03551; EC 5.6.2.4]
* recG1 (bpr_I1463): ATP-dependent DNA helicase RecG1 [K03655; EC 5.6.2.4]
* bpr_I0644: hypothetical protein [K03655; EC 5.6.2.4]
* recG2 (bpr_II313): ATP-dependent DNA helicase RecG2 [K03655; EC 5.6.2.4]
* bpr_II085: divergent AAA domain-containing protein [K03655; EC 5.6.2.4]
* recD (bpr_I2592): exodeoxyribonuclease V alpha subunit RecD [K03581; EC 3.1.11.5]
* bpr_II324: helicase RecD/TraA family [K03581; EC 3.1.11.5]
* bpr_IV188: helicase RecD/TraA family [K03581; EC 3.1.11.5]
* dnaE1 (bpr_I2768): DNA polymerase III E DnaE1 [K02337; EC 2.7.7.7]
* bpr_IV130: DNA polymerase III-associated protein [K02337; EC 2.7.7.7]
* dnaE2 (bpr_II264): DNA polymerase III E DnaE2 [K02337; EC 2.7.7.7]
* polC2 (bpr_IV123): DNA polymerase III C polC2 [K03763; EC 2.7.7.7]
* polC1 (bpr_I0960): DNA polymerase III C PolC1 [K03763; EC 2.7.7.7]
* dnaN (bpr_I0002): DNA polymerase III beta subunit DnaN [K02338; EC 2.7.7.7]
* dnaX1 (bpr_I0225): DNA polymerase III gamma and tau subunits DnaX1 [K02343; EC 2.7.7.7]
* dnaX2 (bpr_IV131): DNA polymerase III gamma and tau subunits DnaX2 [K02343; EC 2.7.7.7]
* holA (bpr_I1801): DNA polymerase III delta subunit HolA [K02340; EC 2.7.7.7]
* holB (bpr_I0086): DNA polymerase III delta' subunit HolB [K02341; EC 2.7.7.7]
* bpr_II254: exonuclease family protein [K02342; EC 2.7.7.7]
* priA (bpr_I1993): primosomal protein N' PriA [K04066; EC 5.6.2.4]
